L-histidine degradation into L-glutamate in Homoserinimonas aerilata

Class: Amino-acid degradation. Proteins placed by automatic annotation (unreviewed entries).

Sub-pathway: N-formimidoyl-L-glutamate from L-histidine
Step 1 of 3: histidine ammonia-lyase (EC 4.3.1.3). Genes: FB562_0796 (A0A542YI48)
  L-histidine = trans-urocanate + NH4(+) [RHEA:21232]
Step 2 of 3: urocanate hydratase (EC 4.2.1.49). Genes: hutU (FB562_0797, A0A542YI18)
  4-imidazolone-5-propanoate = trans-urocanate + H2O [RHEA:13101]
Step 3 of 3: imidazolonepropionase (EC 3.5.2.7). Genes: hutI (FB562_0799, A0A542YIA4)
  4-imidazolone-5-propanoate + H2O = N-formimidoyl-L-glutamate [RHEA:23660]
